Pyridoxine 5'-phosphate biosynthesis in Shinella zoogloeoides

Class: Cofactor biosynthesis. Proteins placed by automatic annotation (unreviewed entries).

Sub-pathway: pyridoxine 5'-phosphate from D-erythrose 4-phosphate
Step 4 of 5: 4-hydroxythreonine-4-phosphate dehydrogenase (EC 1.1.1.262). Genes: pdxA (GR156_04355, A0A6N8TEH0)
  4-(phosphooxy)-L-threonine + NAD(+) = 3-amino-2-oxopropyl phosphate + CO2 + NADH [RHEA:32275]
Step 5 of 5: pyridoxine 5'-phosphate synthase (EC 2.6.99.2). Genes: pdxJ (GR156_09590, A0A6N8TB87)
  3-amino-2-oxopropyl phosphate + 1-deoxy-D-xylulose 5-phosphate = pyridoxine 5'-phosphate + phosphate + 2 H2O + H(+) [RHEA:15265]
